RNA biosynthesis > RNA polymerase II-dependent transcription > MEDIATOR transcription co-activator complex > kinase module > CDK8 component
Ostreococcus lucimarinus, MapMan bin assignment (Mercator4 X4, Ensembl Plants 39)

Identifier: 15.3.6.4.3
Parent bin: RNA biosynthesis > RNA polymerase II-dependent transcription > MEDIATOR transcription co-activator complex > kinase module

Genes assigned to this bin (1):
- OSTLU_17513 (predicted protein)
